Pathway: Fatty acid biosynthesis - Caldanaerobacter subterraneus subsp. tengcongensis
KEGG pathway tte00061
Organism: Caldanaerobacter subterraneus subsp. tengcongensis (Prokaryotes > Bacteria > Clostridia > Caldanaerobacter)
Genes are placed on KEGG's reference pathway by orthology. The organism may not use every step.
Class: Metabolism > Lipid metabolism

## Fatty acid biosynthesis, elongation (module M00083, complete in this genome)
1. Acetyl-[acyl-carrier protein] + Malonyl-[acyl-carrier protein] => Acetoacetyl-[acp]. Acetyl-[acyl-carrier protein] + Malonyl-[acyl-carrier protein] <=> Acetoacetyl-[acp] + CO2 + Acyl-carrier protein (R04355, EC 2.3.1.179). Catalysed by 3-oxoacyl-[acyl-carrier-protein] synthase II: FabB (TTE1470).
2. Acetoacetyl-[acp] <=> (3R)-3-Hydroxybutanoyl-[acyl-carrier protein]. (3R)-3-Hydroxybutanoyl-[acyl-carrier protein] + NADP+ <=> Acetoacetyl-[acp] + NADPH + H+ (R04533, EC 1.1.1.100). Catalysed by 3-oxoacyl-[acyl-carrier protein] reductase: FabG3 (TTE1472), FabG5 (TTE2234), FabG (TTE0051), FabG6 (TTE2709).
3. (3R)-3-Hydroxybutanoyl-[acyl-carrier protein] <=> But-2-enoyl-[acyl-carrier protein]. (3R)-3-Hydroxybutanoyl-[acyl-carrier protein] <=> But-2-enoyl-[acyl-carrier protein] + H2O (R04428, EC 4.2.1.59). Catalysed by 3-hydroxyacyl-[acyl-carrier-protein] dehydratase: FabA (TTE0175).
4. But-2-enoyl-[acyl-carrier protein] <=> Butyryl-[acp]. Butyryl-[acp] + NAD+ <=> But-2-enoyl-[acyl-carrier protein] + NADH + H+ (R04429, EC 1.3.1.9). Catalysed by enoyl-[acyl-carrier protein] reductase II: TTE1474.
5. Butyryl-[acp] + Malonyl-[acyl-carrier protein] => 3-Oxohexanoyl-[acp]. Butyryl-[acp] + Malonyl-[acyl-carrier protein] <=> 3-Oxohexanoyl-[acp] + CO2 + Acyl-carrier protein (R04952, EC 2.3.1.179). Catalysed by 3-oxoacyl-[acyl-carrier-protein] synthase II: FabB.
6. 3-Oxohexanoyl-[acp] <=> (3R)-3-Hydroxyhexanoyl-[acyl-carrier protein]. (3R)-3-Hydroxyhexanoyl-[acyl-carrier protein] + NADP+ <=> 3-Oxohexanoyl-[acp] + NADPH + H+ (R04953, EC 1.1.1.100). Catalysed by 3-oxoacyl-[acyl-carrier protein] reductase: FabG3, FabG5, FabG, FabG6.
7. (3R)-3-Hydroxyhexanoyl-[acyl-carrier protein] <=> trans-Hex-2-enoyl-[acp]. (3R)-3-Hydroxyhexanoyl-[acyl-carrier protein] <=> trans-Hex-2-enoyl-[acp] + H2O (R04954, EC 4.2.1.59). Catalysed by 3-hydroxyacyl-[acyl-carrier-protein] dehydratase: FabA.
8. trans-Hex-2-enoyl-[acp] <=> Hexanoyl-[acp]. Hexanoyl-[acp] + NAD+ <=> trans-Hex-2-enoyl-[acp] + NADH + H+ (R04955, EC 1.3.1.9). Catalysed by enoyl-[acyl-carrier protein] reductase II: TTE1474.
9. Hexanoyl-[acp] + Malonyl-[acyl-carrier protein] => 3-Oxooctanoyl-[acp]. Hexanoyl-[acp] + Malonyl-[acyl-carrier protein] <=> 3-Oxooctanoyl-[acp] + CO2 + Acyl-carrier protein (R04957, EC 2.3.1.179). Catalysed by 3-oxoacyl-[acyl-carrier-protein] synthase II: FabB.
10. 3-Oxooctanoyl-[acp] <=> (3R)-3-Hydroxyoctanoyl-[acyl-carrier protein]. (3R)-3-Hydroxyoctanoyl-[acyl-carrier protein] + NADP+ <=> 3-Oxooctanoyl-[acp] + NADPH + H+ (R04536, EC 1.1.1.100). Catalysed by 3-oxoacyl-[acyl-carrier protein] reductase: FabG3, FabG5, FabG, FabG6.
11. (3R)-3-Hydroxyoctanoyl-[acyl-carrier protein] <=> trans-Oct-2-enoyl-[acp]. (3R)-3-Hydroxyoctanoyl-[acyl-carrier protein] <=> trans-Oct-2-enoyl-[acp] + H2O (R04537, EC 4.2.1.59). Catalysed by 3-hydroxyacyl-[acyl-carrier-protein] dehydratase: FabA.
12. trans-Oct-2-enoyl-[acp] <=> Octanoyl-[acp]. Octanoyl-[acp] + NAD+ <=> trans-Oct-2-enoyl-[acp] + NADH + H+ (R04958, EC 1.3.1.9). Catalysed by enoyl-[acyl-carrier protein] reductase II: TTE1474.
13. Octanoyl-[acp] + Malonyl-[acyl-carrier protein] => 3-Oxodecanoyl-[acp]. Octanoyl-[acp] + Malonyl-[acyl-carrier protein] <=> 3-Oxodecanoyl-[acp] + CO2 + Acyl-carrier protein (R04960, EC 2.3.1.179). Catalysed by 3-oxoacyl-[acyl-carrier-protein] synthase II: FabB.
14. 3-Oxodecanoyl-[acp] <=> (3R)-3-Hydroxydecanoyl-[acyl-carrier protein]. (3R)-3-Hydroxydecanoyl-[acyl-carrier protein] + NADP+ <=> 3-Oxodecanoyl-[acp] + NADPH (R04534, EC 1.1.1.100). Catalysed by 3-oxoacyl-[acyl-carrier protein] reductase: FabG3, FabG5, FabG, FabG6.
15. (3R)-3-Hydroxydecanoyl-[acyl-carrier protein] <=> trans-Dec-2-enoyl-[acp]. (3R)-3-Hydroxydecanoyl-[acyl-carrier protein] <=> trans-Dec-2-enoyl-[acp] + H2O (R04535, EC 4.2.1.59). Catalysed by 3-hydroxyacyl-[acyl-carrier-protein] dehydratase: FabA.
16. trans-Dec-2-enoyl-[acp] <=> Decanoyl-[acp]. Decanoyl-[acp] + NAD+ <=> trans-Dec-2-enoyl-[acp] + NADH + H+ (R04961, EC 1.3.1.9). Catalysed by enoyl-[acyl-carrier protein] reductase II: TTE1474.
17. Decanoyl-[acp] + Malonyl-[acyl-carrier protein] => 3-Oxododecanoyl-[acp]. Decanoyl-[acp] + Malonyl-[acyl-carrier protein] <=> 3-Oxododecanoyl-[acp] + CO2 + Acyl-carrier protein (R04963, EC 2.3.1.179). Catalysed by 3-oxoacyl-[acyl-carrier-protein] synthase II: FabB.
18. 3-Oxododecanoyl-[acp] <=> (3R)-3-Hydroxydodecanoyl-[acyl-carrier protein]. (3R)-3-Hydroxydodecanoyl-[acyl-carrier protein] + NADP+ <=> 3-Oxododecanoyl-[acp] + NADPH + H+ (R04964, EC 1.1.1.100). Catalysed by 3-oxoacyl-[acyl-carrier protein] reductase: FabG3, FabG5, FabG, FabG6.
19. (3R)-3-Hydroxydodecanoyl-[acyl-carrier protein] <=> trans-Dodec-2-enoyl-[acp]. (3R)-3-Hydroxydodecanoyl-[acyl-carrier protein] <=> trans-Dodec-2-enoyl-[acp] + H2O (R04965, EC 4.2.1.59). Catalysed by 3-hydroxyacyl-[acyl-carrier-protein] dehydratase: FabA.
20. trans-Dodec-2-enoyl-[acp] <=> Dodecanoyl-[acyl-carrier protein]. Dodecanoyl-[acyl-carrier protein] + NAD+ <=> trans-Dodec-2-enoyl-[acp] + NADH + H+ (R04724, EC 1.3.1.9). Catalysed by enoyl-[acyl-carrier protein] reductase II: TTE1474.
21. Dodecanoyl-[acyl-carrier protein] + Malonyl-[acyl-carrier protein] => 3-Oxotetradecanoyl-[acp]. Dodecanoyl-[acyl-carrier protein] + Malonyl-[acyl-carrier protein] <=> 3-Oxotetradecanoyl-[acp] + CO2 + Acyl-carrier protein (R04726, EC 2.3.1.179). Catalysed by 3-oxoacyl-[acyl-carrier-protein] synthase II: FabB.
22. 3-Oxotetradecanoyl-[acp] <=> (3R)-3-Hydroxytetradecanoyl-[acyl-carrier protein]. (3R)-3-Hydroxytetradecanoyl-[acyl-carrier protein] + NADP+ <=> 3-Oxotetradecanoyl-[acp] + NADPH + H+ (R04566, EC 1.1.1.100). Catalysed by 3-oxoacyl-[acyl-carrier protein] reductase: FabG3, FabG5, FabG, FabG6.
23. (3R)-3-Hydroxytetradecanoyl-[acyl-carrier protein] <=> trans-Tetradec-2-enoyl-[acp]. (3R)-3-Hydroxytetradecanoyl-[acyl-carrier protein] <=> trans-Tetradec-2-enoyl-[acp] + H2O (R04568, EC 4.2.1.59). Catalysed by 3-hydroxyacyl-[acyl-carrier-protein] dehydratase: FabA.
24. trans-Tetradec-2-enoyl-[acp] <=> Tetradecanoyl-[acp]. Tetradecanoyl-[acp] + NAD+ <=> trans-Tetradec-2-enoyl-[acp] + NADH + H+ (R04966, EC 1.3.1.9). Catalysed by enoyl-[acyl-carrier protein] reductase II: TTE1474.
25. Tetradecanoyl-[acp] + Malonyl-[acyl-carrier protein] => 3-Oxohexadecanoyl-[acp]. Tetradecanoyl-[acp] + Malonyl-[acyl-carrier protein] <=> 3-Oxohexadecanoyl-[acp] + CO2 + Acyl-carrier protein (R04968, EC 2.3.1.179). Catalysed by 3-oxoacyl-[acyl-carrier-protein] synthase II: FabB.
26. 3-Oxohexadecanoyl-[acp] <=> (3R)-3-Hydroxypalmitoyl-[acyl-carrier protein]. (3R)-3-Hydroxypalmitoyl-[acyl-carrier protein] + NADP+ <=> 3-Oxohexadecanoyl-[acp] + NADPH + H+ (R04543, EC 1.1.1.100). Catalysed by 3-oxoacyl-[acyl-carrier protein] reductase: FabG3, FabG5, FabG, FabG6.
27. (3R)-3-Hydroxypalmitoyl-[acyl-carrier protein] <=> trans-Hexadec-2-enoyl-[acp]. (3R)-3-Hydroxypalmitoyl-[acyl-carrier protein] <=> trans-Hexadec-2-enoyl-[acp] + H2O (R04544, EC 4.2.1.59). Catalysed by 3-hydroxyacyl-[acyl-carrier-protein] dehydratase: FabA.
28. trans-Hexadec-2-enoyl-[acp] <=> Hexadecanoyl-[acp]. Hexadecanoyl-[acp] + NAD+ <=> trans-Hexadec-2-enoyl-[acp] + NADH + H+ (R04969, EC 1.3.1.9). Catalysed by enoyl-[acyl-carrier protein] reductase II: TTE1474.

## Fatty acid biosynthesis, initiation (module M00082, partly present)
1. Acetyl-CoA <=> Malonyl-CoA. Reaction R00742. No gene is listed for this step.
2. Malonyl-CoA => Malonyl-[acyl-carrier protein]. Malonyl-CoA + Acyl-carrier protein <=> CoA + Malonyl-[acyl-carrier protein] (R01626, EC 2.3.1.39). Catalysed by [acyl-carrier-protein] S-malonyltransferase: FabD (TTE1473).
3. From the substrate of step 1: Acetyl-CoA => Acetyl-[acyl-carrier protein]. Reaction R01624. No gene is listed for this step.
4. Acetyl-[acyl-carrier protein] + Malonyl-[acyl-carrier protein] => Acetoacetyl-[acp]. Reaction R04355 (FabB), as in step 1 of module M00083.
* Alternative to steps 3-4: Acetyl-CoA + Malonyl-[acyl-carrier protein] => Acetoacetyl-[acp]. Acetyl-CoA + Malonyl-[acyl-carrier protein] <=> Acetoacetyl-[acp] + CoA + CO2 (R10707, EC 2.3.1.180). Catalysed by 3-oxoacyl-[acyl-carrier-protein] synthase III: FabH3 (TTE1475), FabH2 (TTE0557), FabH (TTE0553).

## Further reactions
* Hexadecanoic acid => Palmitoyl-CoA. ATP + Hexadecanoic acid + CoA <=> AMP + Palmitoyl-CoA + Diphosphate (R01280, EC 6.2.1.3). Catalysed by long-chain-fatty-acid---CoA ligase: CaiC (TTE1960).
* Acyl-[acyl-carrier protein] + Malonyl-[acyl-carrier protein] => 3-Oxoacyl-[acyl-carrier protein]. Acyl-[acyl-carrier protein] + Malonyl-[acyl-carrier protein] <=> 3-Oxoacyl-[acyl-carrier protein] + CO2 + Acyl-carrier protein (R02768, EC 2.3.1.179). Catalysed by 3-oxoacyl-[acyl-carrier-protein] synthase II: FabB.
* 3-Oxoacyl-[acyl-carrier protein] <=> (3R)-3-Hydroxyacyl-[acyl-carrier protein]. (3R)-3-Hydroxyacyl-[acyl-carrier protein] + NADP+ <=> 3-Oxoacyl-[acyl-carrier protein] + NADPH + H+ (R02767, EC 1.1.1.100). Catalysed by 3-oxoacyl-[acyl-carrier protein] reductase: FabG3, FabG5, FabG, FabG6.
* (3R)-3-Hydroxyacyl-[acyl-carrier protein] <=> trans-2,3-Dehydroacyl-[acyl-carrier protein]. (3R)-3-Hydroxyacyl-[acyl-carrier protein] <=> trans-2,3-Dehydroacyl-[acyl-carrier protein] + H2O (R10208, EC 4.2.1.59). Catalysed by 3-hydroxyacyl-[acyl-carrier-protein] dehydratase: FabA.
* trans-2,3-Dehydroacyl-[acyl-carrier protein] <=> Acyl-[acyl-carrier protein]. Acyl-[acyl-carrier protein] + NAD+ <=> trans-2,3-Dehydroacyl-[acyl-carrier protein] + NADH + H+ (R01403, EC 1.3.1.9). Catalysed by enoyl-[acyl-carrier protein] reductase II: TTE1474.
* Hexadecanoyl-[acp] + Malonyl-[acyl-carrier protein] => 3-Oxostearoyl-[acp]. Hexadecanoyl-[acp] + Malonyl-[acyl-carrier protein] <=> 3-Oxostearoyl-[acp] + Acyl-carrier protein + CO2 (R07762, EC 2.3.1.179). Catalysed by 3-oxoacyl-[acyl-carrier-protein] synthase II: FabB.
* 3-Oxostearoyl-[acp] <=> (3R)-3-Hydroxyoctadecanoyl-[acyl-carrier protein]. 3-Oxostearoyl-[acp] + NADPH + H+ <=> (3R)-3-Hydroxyoctadecanoyl-[acyl-carrier protein] + NADP+ (R07763, EC 1.1.1.100). Catalysed by 3-oxoacyl-[acyl-carrier protein] reductase: FabG3, FabG5, FabG, FabG6.
* (3R)-3-Hydroxyoctadecanoyl-[acyl-carrier protein] <=> (2E)-Octadecenoyl-[acp]. (3R)-3-Hydroxyoctadecanoyl-[acyl-carrier protein] <=> (2E)-Octadecenoyl-[acp] + H2O (R07764, EC 2.3.1.-, 4.2.1.-). Catalysed by 3-hydroxyacyl-[acyl-carrier-protein] dehydratase: FabA.
* (2E)-Octadecenoyl-[acp] <=> Octadecanoyl-[acyl-carrier protein]. (2E)-Octadecenoyl-[acp] + NADH + H+ <=> Octadecanoyl-[acyl-carrier protein] + NAD+ (R07765, EC 1.3.1.9). Catalysed by enoyl-[acyl-carrier protein] reductase II: TTE1474.
* Long-chain fatty acid => Long-chain acyl-CoA. ATP + Long-chain fatty acid + CoA <=> AMP + Diphosphate + Long-chain acyl-CoA (R00390, EC 6.2.1.3). Catalysed by long-chain-fatty-acid---CoA ligase: CaiC.

## Other genes on the map
* AcpP (TTE1471): Acyl carrier protein [K02078]

## Modules complete in this genome
* beta-Oxidation, acyl-CoA synthesis (M00086)
* Fatty acid biosynthesis, elongation (M00083)
